Pathway: alpha-Linolenic acid metabolism - Enterobacteriaceae bacterium S05
KEGG pathway ebu00592
Organism: Enterobacteriaceae bacterium S05 (Prokaryotes > Bacteria > Enterobacteria > unclassified Enterobacteriaceae)
Genes are placed on KEGG's reference pathway by orthology. The organism may not use every step.
Class: Metabolism > Lipid metabolism

Reactions:
3-Oxo-OPC8-CoA => OPC6-CoA. OPC6-CoA + Acetyl-CoA <=> CoA + 3-Oxo-OPC8-CoA (R07891, EC 2.3.1.16). Catalysed by acetyl-CoA acyltransferase: fadA (CUC76_14415), fadI (CUC76_22745).
3-Oxo-OPC6-CoA => OPC4-CoA. OPC4-CoA + Acetyl-CoA <=> CoA + 3-Oxo-OPC6-CoA (R07895, EC 2.3.1.16). Catalysed by acetyl-CoA acyltransferase: fadA, fadI.
3-Oxo-OPC4-CoA => (+)-7-Isojasmonic acid CoA. (+)-7-Isojasmonic acid CoA + Acetyl-CoA <=> CoA + 3-Oxo-OPC4-CoA (R07899, EC 2.3.1.16). Catalysed by acetyl-CoA acyltransferase: fadA, fadI.
Phosphatidylcholine => (9Z,12Z,15Z)-Octadecatrienoic acid. Phosphatidylcholine + H2O <=> 1-Acyl-sn-glycero-3-phosphocholine + (9Z,12Z,15Z)-Octadecatrienoic acid (R07859, EC 3.1.1.4). Catalysed by phospholipase A1/A2: CUC76_14530.
Phosphatidylcholine => (9Z,12Z,15Z)-Octadecatrienoic acid. Phosphatidylcholine + H2O <=> 2-Acyl-sn-glycero-3-phosphocholine + (9Z,12Z,15Z)-Octadecatrienoic acid (R07860, EC 3.1.1.32). Catalysed by phospholipase A1/A2: CUC76_14530.
